Inorganic Ion Transport and Metabolism in Streptosporangium roseum DSM 43021
Subsystem of EMBL GEMs Streptosporangium roseum DSM 43021, a genome-scale metabolic model of Streptosporangium roseum DSM 43021. It holds 34 reactions and 28 genes.
The model file names no subsystems; reactions are grouped by the subsystem or pathway that their identifiers have in BiGG, VMH, KEGG or MetaCyc, so a group may be only a fragment of its pathway.

- Arsenate + 2 Reduced glutathione -> Arsenite + Oxidized glutathione + H2O in the cytosol. Arsenate reductase (EC 1.20.4.1), encoded by WP_012889493.1.
- H+ [cytosol] + 2 Chloride [periplasm] -> 2 Chloride [cytosol] + H+ [periplasm]. Chloride transport out via proton antiport (2:1) (periplasm), no gene assigned.
- ATP [cytosol] + Co2+ [cytosol] + H2O [cytosol] -> ADP [cytosol] + H+ [cytosol] + Phosphate [cytosol] + Co2+ [periplasm]. Cobalt (Co+2) ABC transporter (periplasm), encoded by WP_012891364.1.
- 4 Cu+ + 4 H+ + O2 -> 4 Cu2+ + 2 H2O in the periplasm. Cuprous Oxidase (Cu+1) (EC 1.16.3), encoded by WP_012890851.1 or WP_012891458.1 or WP_043656896.1.
- ATP [cytosol] + Cu2+ [cytosol] + H2O [cytosol] -> ADP [cytosol] + H+ [cytosol] + Phosphate [cytosol] + Cu2+ [periplasm]. Copper (Cu+2) ABC transporter (periplasm) (EC 3.6.3.4), encoded by WP_012891364.1.
- Enterochelin + UDPglucose -> H+ + UDP + Enterobactin monoglycosylated in the cytosol. Glycosyl transferase, encoded by WP_012890831.1.
- UDPglucose + Enterobactin monoglycosylated -> H+ + UDP + Salmochelin-S4 in the cytosol. Glycosyl transferase, encoded by WP_012890831.1.
- Reduced FMN + Isethionic acid + O2 -> FMN + Glycolaldehyde + H+ + H2O + Sulfite in the cytosol. FMNH2-dependent monooxygenase (EC 1.14.14.5), encoded by WP_012889453.1 or WP_012890537.1.
- Reduced FMN + Methanesulfonate + O2 -> Formaldehyde + FMN + H+ + H2O + Sulfite in the cytosol. FMNH2-dependent monooxygenase (methanesulfonate) (EC 1.14.14.5), encoded by WP_012889453.1 or WP_012890537.1.
- Ethanesulfonate + Reduced FMN + O2 -> Acetaldehyde + FMN + H+ + H2O + Sulfite in the cytosol. FMNH2-dependent monooxygenase (ethanesulfonate), encoded by WP_012889453.1 or WP_012890537.1.
- Butanesulfonate + Reduced FMN + O2 -> Butanal + FMN + H+ + H2O + Sulfite in the cytosol. FMNH2-dependent monooxygenase (butanesulfonate) (EC 1.14.14.5), encoded by WP_012889453.1 or WP_012890537.1.
- Reduced FMN + O2 + Sulfoacetate -> FMN + Glyoxylate + H+ + H2O + Sulfite in the cytosol. FMNH2-dependent monooxygenase (sulfoacetate), encoded by WP_012889453.1 or WP_012890537.1.
- ATP [cytosol] + H2O [cytosol] + Fe2+ [periplasm] -> ADP [cytosol] + Fe2+ [cytosol] + H+ [cytosol] + Phosphate [cytosol]. Iron (II) transport via ABC system (periplasm), encoded by WP_012891149.1.
- Enterochelin [periplasm] + H+ [periplasm] -> H+ [cytosol] + Enterochelin [extracellular space]. Enterochelin transport (secretion periplasm), no gene assigned.
- 4 Fe2+ + 4 H+ + O2 -> 4 Fe3+ + 2 H2O in the periplasm. Ferroxidase (EC 1.16.3.1), encoded by WP_012890851.1 or WP_012891458.1 or WP_043656896.1.
- ATP [cytosol] + H2O [cytosol] + Hg2+ [cytosol] -> ADP [cytosol] + H+ [cytosol] + Phosphate [cytosol] + Hg2+ [periplasm]. Mercury (Hg+2) ABC transporter (periplasm), encoded by WP_012891364.1.
- ATP [cytosol] + H2O [cytosol] + Magnesium [periplasm] -> ADP [cytosol] + H+ [cytosol] + Magnesium [cytosol] + Phosphate [cytosol]. Magnesium (Mg+2) ABC transporter (ubtake, periplasm) (EC 3.6.3.2), encoded by WP_012894782.1 or WP_043652746.1 or WP_043656486.1.
- ATP [cytosol] + H2O [cytosol] + Mn2+ [periplasm] -> ADP [cytosol] + H+ [cytosol] + Mn2+ [cytosol] + Phosphate [cytosol]. Manganese Mn2 transport via ABC system periplasm (EC 3.6.3.35), encoded by WP_012889066.1 and WP_012889068.1 and WP_012891324.1.
- Sodium [cytosol] + 2 H+ [periplasm] -> 2 H+ [cytosol] + Sodium [periplasm]. Sodium proton antiporter (H:NA is 2) (periplasm), encoded by WP_012887248.1 or WP_012893894.1.
- Sodium [cytosol] + H+ [periplasm] -> H+ [cytosol] + Sodium [periplasm]. Sodium transport out via proton antiport (cytoplasm to periplasm), encoded by WP_012892368.1 or WP_012892458.1 or WP_012895022.1 or WP_081453229.1.
- Ammonium [periplasm] <-> Ammonium [cytosol]. Ammonia reversible transport (periplasm), spontaneous (no gene).
- Nitrite [cytosol] + Nitrate [periplasm] -> Nitrate [cytosol] + Nitrite [periplasm]. Nitrate transport in via nitrite antiport (periplasm), encoded by WP_012892397.1.
- O2 [periplasm] <-> O2 [cytosol]. O2 transport via diffusion (periplasm), spontaneous (no gene).
- H+ [periplasm] + Phosphate [periplasm] <-> H+ [cytosol] + Phosphate [cytosol]. Phosphate reversible transport via symport (periplasm), encoded by WP_012887643.1.
- H+ [periplasm] + Salmochelin-S4 [periplasm] -> H+ [cytosol] + Salmochelin-S4 [extracellular space]. Salmochelin S4 transport secretion periplasm, no gene assigned.
- H+ [periplasm] + Sulfate [periplasm] -> H+ [cytosol] + Sulfate [cytosol]. Sulfate transport in via proton symport (periplasm to cytoplasm), no gene assigned.
- ATP [cytosol] + Cadmium [cytosol] + H2O [cytosol] -> ADP [cytosol] + H+ [cytosol] + Phosphate [cytosol] + Cadmium [periplasm]. Cadmium (Cd+2) ABC transporter (periplasm) (EC 3.6.3.46), encoded by WP_012891364.1.
- Cadmium [periplasm] -> Cadmium [cytosol]. Cadmium (+2) transport in via permease (no H+), no gene assigned.
- H+ [periplasm] + Potassium [periplasm] -> H+ [cytosol] + Potassium [cytosol]. Potassium transport in via proton symport (periplasm), encoded by WP_012893199.1.
- Potassium [cytosol] + H+ [periplasm] -> H+ [cytosol] + Potassium [periplasm]. Potassium transport out via proton antiport (periplasm), encoded by WP_012890541.1 or WP_012892458.1 or WP_081453229.1.
- ATP [cytosol] + H2O [cytosol] + Nickel [cytosol] -> ADP [cytosol] + H+ [cytosol] + Phosphate [cytosol] + Nickel [periplasm]. Nickle (Ni+2) ABC transporter (periplasm) (EC 3.6.3.24), encoded by WP_012891364.1.
- ATP [cytosol] + H2O [cytosol] + Nickel [periplasm] -> ADP [cytosol] + H+ [cytosol] + Nickel [cytosol] + Phosphate [cytosol]. Nickel transport via ABC system (uptake, periplasm) (EC 3.6.3.24), encoded by WP_043652746.1 or (WP_012887740.1 and WP_012887741.1 and WP_012887742.1).
- ATP [cytosol] + H2O [cytosol] + Zinc [cytosol] -> ADP [cytosol] + H+ [cytosol] + Phosphate [cytosol] + Zinc [periplasm]. Zinc (Zn+2) ABC transporter, efflux (periplasm) (EC 3.6.3.5), encoded by WP_012891364.1.
- ATP [cytosol] + H2O [cytosol] + Zinc [periplasm] -> ADP [cytosol] + H+ [cytosol] + Phosphate [cytosol] + Zinc [cytosol]. Zinc (Zn+2) transport via ABC system (periplasm) (EC 3.6.3.5), encoded by WP_012889066.1 and WP_012889068.1 and WP_012891324.1.

Genes: WP_012889493.1, WP_012891364.1, WP_012890851.1, WP_012891458.1, WP_043656896.1, WP_012890831.1, WP_012889453.1, WP_012890537.1, WP_012891149.1, WP_012893199.1, WP_012890541.1, WP_012892458.1, WP_081453229.1, WP_012894782.1, WP_043652746.1, WP_043656486.1, WP_012889066.1, WP_012889068.1, WP_012891324.1, WP_012887248.1, WP_012893894.1, WP_012892368.1, WP_012895022.1, WP_012887740.1, WP_012887741.1, WP_012887742.1, WP_012892397.1, WP_012887643.1